XMP biosynthesis via de novo pathway in Paenibacillus rhizophilus

Class: Purine metabolism. Proteins placed by automatic annotation (unreviewed entries).

Sub-pathway: XMP from IMP
Step 1 of 1: IMP dehydrogenase (EC 1.1.1.205). Genes: guaB (EH198_23210, A0A3N9NX17)
  IMP + NAD(+) + H2O = XMP + NADH + H(+) [RHEA:11708]
